O-Antigen nucleotide sugar biosynthesis - Empidonax traillii (willow flycatcher)
KEGG pathway etl00541
Organism: Empidonax traillii (willow flycatcher) (Eukaryotes > Animals > Birds > Passeriformes)
Genes are placed on KEGG's reference pathway by orthology. The organism may not use every step.
Class: Metabolism > Glycan biosynthesis and metabolism

CMP-Neu5Ac/Neu5Gc biosynthesis, animals, UDP-GlcNAc => CMP-Neu5Ac => CMP-Neu5Gc (module M00955, complete in this genome)
1) UDP-N-acetyl-alpha-D-glucosamine => N-Acetyl-D-mannosamine. UDP-N-acetyl-alpha-D-glucosamine + H2O <=> N-Acetyl-D-mannosamine + UDP (R00414, EC 3.2.1.183). Catalysed by bifunctional UDP-N-acetylglucosamine 2-epimerase / N-acetylmannosamine kinase: GNE (114056940).
2) N-Acetyl-D-mannosamine => N-Acetyl-D-mannosamine 6-phosphate. ATP + N-Acetyl-D-mannosamine <=> ADP + N-Acetyl-D-mannosamine 6-phosphate (R02705, EC 2.7.1.60). Catalysed by bifunctional UDP-N-acetylglucosamine 2-epimerase / N-acetylmannosamine kinase: GNE.
3) N-Acetyl-D-mannosamine 6-phosphate <=> N-Acetylneuraminate 9-phosphate. N-Acetylneuraminate 9-phosphate + Orthophosphate <=> N-Acetyl-D-mannosamine 6-phosphate + Phosphoenolpyruvate + H2O (R04435, EC 2.5.1.56, 2.5.1.57). Catalysed by sialic acid synthase: NANS (114056942).
4) N-Acetylneuraminate 9-phosphate => N-Acetylneuraminate. N-Acetylneuraminate 9-phosphate + H2O <=> N-Acetylneuraminate + Orthophosphate (R01805, EC 3.1.3.29). Catalysed by N-acylneuraminate-9-phosphatase: NANP (114065178).
5) N-Acetylneuraminate <=> CMP-N-acetylneuraminate. CTP + N-Acetylneuraminate <=> Diphosphate + CMP-N-acetylneuraminate (R01117, EC 2.7.7.43). Catalysed by N-acylneuraminate/3-deoxy-D-glycero-D-galacto-nononate cytidylyltransferase: CMAS (114068941).
6) CMP-N-acetylneuraminate => CMP-N-glycoloylneuraminate. Reaction R01115. No gene is listed for this step.

GDP-L-Fuc biosynthesis, GDP-Man => GDP-L-Fuc (module M01016, complete in this genome)
1) GDP-mannose => GDP-4-dehydro-6-deoxy-D-mannose. GDP-mannose <=> GDP-4-dehydro-6-deoxy-D-mannose + H2O (R00888, EC 4.2.1.47). Catalysed by GDPmannose 4,6-dehydratase: GMDS (114056452).
2) GDP-4-dehydro-6-deoxy-D-mannose => GDP-L-fucose. GDP-L-fucose + NADP+ <=> GDP-4-dehydro-6-deoxy-D-mannose + NADPH + H+ (R05692, EC 1.1.1.271). Catalysed by GDP-L-fucose synthase: GFUS (114070996), 114072638.

Further reactions
  UDP-glucose => UDP-glucuronate. UDP-glucose + H2O + 2 NAD+ <=> UDP-glucuronate + 2 NADH + 2 H+ (R00286, EC 1.1.1.22). Catalysed by UDPglucose 6-dehydrogenase: UGDH (114059751).
  dTDP-glucose => dTDP-4-oxo-6-deoxy-D-glucose. dTDP-glucose <=> dTDP-4-oxo-6-deoxy-D-glucose + H2O (R06513, EC 4.2.1.46). Catalysed by dTDP-glucose 4,6-dehydratase: TGDS (114057679).
  D-Mannose 6-phosphate => 3-Deoxy-D-glycero-D-galacto-non-2-ulopyranosonate 9-phosphate. Phosphoenolpyruvate + D-Mannose 6-phosphate + H2O <=> 3-Deoxy-D-glycero-D-galacto-non-2-ulopyranosonate 9-phosphate + Orthophosphate (R11439, EC 2.5.1.132). Catalysed by sialic acid synthase: NANS.
  3-Deoxy-D-glycero-D-galacto-non-2-ulopyranosonate => CMP-3-deoxy-D-glycero-D-galacto-non-2-ulopyranosonate. CTP + 3-Deoxy-D-glycero-D-galacto-non-2-ulopyranosonate <=> Diphosphate + CMP-3-deoxy-D-glycero-D-galacto-non-2-ulopyranosonate (R11441, EC 2.7.7.92). Catalysed by N-acylneuraminate/3-deoxy-D-glycero-D-galacto-nononate cytidylyltransferase: CMAS.
  D-Mannose 1-phosphate <=> GDP-mannose. GTP + D-Mannose 1-phosphate <=> Diphosphate + GDP-mannose (R00885, EC 2.7.7.13). Catalysed by mannose-1-phosphate guanylyltransferase: GMPPA (114055018), GMPPB (114058747).
  N-Glycoloyl-neuraminate <=> CMP-N-glycoloylneuraminate. CTP + N-Glycoloyl-neuraminate <=> Diphosphate + CMP-N-glycoloylneuraminate (R04215, EC 2.7.7.43). Catalysed by N-acylneuraminate/3-deoxy-D-glycero-D-galacto-nononate cytidylyltransferase: CMAS.
  Ferricytochrome b5 => Ferrocytochrome b5. NADH + 2 Ferricytochrome b5 <=> NAD+ + 2 Ferrocytochrome b5 + H+ (R00100, EC 1.6.2.2). Catalysed by cytochrome-b5 reductase: CYB5R5 (114055202), 114056535, 114068554, 114069459.
  N-Acetylneuraminate => N-Acetyl-D-mannosamine. N-Acetylneuraminate <=> N-Acetyl-D-mannosamine + Pyruvate (R01811, EC 4.1.3.3). Catalysed by N-acetylneuraminate lyase: NPL (114061928).
  D-Glucose 1-phosphate <=> UDP-glucose. UTP + D-Glucose 1-phosphate <=> Diphosphate + UDP-glucose (R00289, EC 2.7.7.9). Catalysed by UTP--glucose-1-phosphate uridylyltransferase: UGP2 (114064798).
  N-Acetyl-alpha-D-glucosamine 1-phosphate => UDP-N-acetyl-alpha-D-glucosamine. UTP + N-Acetyl-alpha-D-glucosamine 1-phosphate <=> Diphosphate + UDP-N-acetyl-alpha-D-glucosamine (R00416, EC 2.7.7.23). Catalysed by UDP-N-acetylglucosamine/UDP-N-acetylgalactosamine diphosphorylase: UAP1L1 (114064127), UAP1 (114067480).

Modules complete in this genome
  CMP-Neu5Ac/Neu5Gc biosynthesis, animals, UDP-GlcNAc => CMP-Neu5Ac => CMP-Neu5Gc (M00955)
  GDP-L-Fuc biosynthesis, GDP-Man => GDP-L-Fuc (M01016)
